# Photosynthesis > photophosphorylation > chlororespiration > NADH dehydrogenase-like (NDH) complex > electron donor-binding subcomplex E > component NdhT

Organism: Spirodela polyrhiza
Source: MapMan bin assignment (MapMan store resource 545)

Genes assigned to this bin (1):
- spipo4g0089700

Identifier: 1.1.8.1.5.2
Parent bin: Photosynthesis > photophosphorylation > chlororespiration > NADH dehydrogenase-like (NDH) complex > electron donor-binding subcomplex E
